Biotin biosynthesis in Carboxydothermus islandicus

Class: Cofactor biosynthesis. Proteins placed by automatic annotation (unreviewed entries).

Sub-pathway: biotin from 7,8-diaminononanoate
Step 2 of 2: biotin synthase (EC 2.8.1.6). Genes: bioB (ciss_20010, A0A1L8D4H5)
  (4R,5S)-dethiobiotin + (sulfur carrier)-SH + 2 reduced [2Fe-2S]-[ferredoxin] + 2 S-adenosyl-L-methionine = (sulfur carrier)-H + biotin + 2 5'-deoxyadenosine + 2 L-methionine + 2 oxidized [2Fe-2S]-[ferredoxin] [RHEA:22060]
